Clusters of the STRING functional association network
Organism: Felis catus
Each line gives the genes, then the name.

BCL9, BCL9L, TLE4, PYGO1, TCF7 -> B Cell Lymphoma 9, and N-terminal CTNNB1 binding
SETD1A, WDR5, WDR5B, SETD1B, DPY30, ASH2L, KMT2A, RBBP5, ENSFCAP00000059620, LOC101090336, CXXC1 -> Set1C/COMPASS complex
LGR4, RSPO2, LGR5, RSPO3, RLN, RSPO4, RLN3, RXFP3, RXFP1, ZNRF3, RNF43, RNF115, INSL6, RXFP2, PLGRKT, LGR6, INSL3, RSPO1 -> Relaxin receptors, and Regulation of FZD by ubiquitination
LGR4, RSPO2, LGR5, RSPO3, RSPO4, ZNRF3, RNF43, RNF115, LGR6, RSPO1 -> Regulation of FZD by ubiquitination
LGR4, LGR5, RSPO3, LGR6, RSPO1 -> Glycoprotein hormone receptor family, and R-spondin, Fu-CRD domain
WDR5, WDR5B, DPY30, ASH2L, KMT2A, RBBP5 -> Set1C/COMPASS complex
RLN, RLN3, RXFP3, RXFP1, RXFP2, INSL3 -> Relaxin receptors
GLI1, SPOP, EVC2, EVC, STK36, GLIS1, PTCH2, GLI3, KIF7, IHH, BOC, HHAT, IQCE, KIF27, CDON, DLG5, HHIP, SPOPL, ENSFCAP00000041067, CUL3, PTCH1, DHH, TTC23L, SUFU, PGM1, GLI2, GAS1, SMO, SHH, SCUBE2 -> Hedgehog signaling pathway, and C2H2-type zinc-finger protein GLI-like
GLI1, SPOP, STK36, GLIS1, PTCH2, GLI3, KIF7, IHH, BOC, HHAT, KIF27, CDON, HHIP, SPOPL, ENSFCAP00000041067, CUL3, PTCH1, DHH, SUFU, GLI2, GAS1, SMO, SHH, SCUBE2 -> Hedgehog signaling pathway, and C2H2-type zinc-finger protein GLI-like
PTCH2, IHH, BOC, CDON, HHIP, PTCH1, DHH, GAS1, SMO, SHH -> Patched binding, and Hedgehog family protein binding
BOC, CDON, PTCH1, DHH, SHH -> Patched binding
GLI1, SPOP, STK36, GLIS1, GLI3, KIF7, KIF27, SPOPL, ENSFCAP00000041067, CUL3, SUFU, GLI2 -> Mixed, incl. C2H2-type zinc-finger protein GLI-like, and POZ domain binding
GLI1, GLI3, KIF7, SUFU, GLI2 -> C2H2-type zinc-finger protein GLI-like, and Smoothened signaling pathway involved in ventral spinal cord patterning
EVC2, EVC, IQCE, DLG5, PGM1 -> Limbin/EvC complex member EVC, and Alpha-D-phosphohexomutase superfamily
INHBE, SMAD1, BMP5, TGFB1, AMHR2, INHA, CHRD, ACVR1, SNX16, SMAD6, BMPR2, SMURF1, MSTN, GDF11, SMURF2, SKI, BMP15, ACVR1B, BMPR1A, BMP6, ZFYVE9, BMP10, ACVR1C, BMP2, SMAD4, FST, SMAD3, GDF5, NBL1, SKIL, ACVRL1, ACVR2A, BMPR1B, SOSTDC1, INHBB, SMAD9, SMAD7, INHBA, LOC101092676, GREM2, NOG, TGFBR1, BMP8B, SMAD5, BMP4, GDF7, LOC111559734, PRR13, ZFYVE16, AMH, ACVR2B, SMAD2, TGFBR2, ENSFCAP00000061110 -> Signaling by BMP, and Transforming growth factor-beta-related
INHBE, SMAD1, BMP5, TGFB1, AMHR2, INHA, CHRD, ACVR1, SMAD6, BMPR2, SMURF1, MSTN, GDF11, SMURF2, SKI, BMP15, ACVR1B, BMPR1A, BMP6, ZFYVE9, ACVR1C, BMP2, SMAD4, FST, SMAD3, GDF5, SKIL, ACVR2A, BMPR1B, INHBB, SMAD9, SMAD7, INHBA, GREM2, NOG, TGFBR1, SMAD5, BMP4, GDF7, LOC111559734, ZFYVE16, AMH, ACVR2B, SMAD2, TGFBR2, ENSFCAP00000061110 -> Signaling by BMP, and Transforming growth factor-beta-related
SMAD1, BMP5, TGFB1, AMHR2, CHRD, ACVR1, SMAD6, BMPR2, SMURF1, SMURF2, SKI, BMP15, BMPR1A, BMP6, ZFYVE9, BMP2, SMAD4, SMAD3, GDF5, SKIL, BMPR1B, SMAD9, SMAD7, GREM2, NOG, TGFBR1, SMAD5, BMP4, GDF7, LOC111559734, ZFYVE16, AMH, SMAD2, TGFBR2, ENSFCAP00000061110 -> Signaling by BMP, and Transforming growth factor-beta-related
SMAD1, BMP5, AMHR2, CHRD, ACVR1, BMPR2, BMP15, BMPR1A, BMP6, BMP2, GDF5, BMPR1B, GREM2, NOG, SMAD5, BMP4, GDF7, LOC111559734, AMH, ENSFCAP00000061110 -> Signaling by BMP, and Negative regulation of glomerular mesangial cell proliferation
SMAD1, BMP5, CHRD, ACVR1, BMPR2, BMPR1A, BMP6, BMP2, GDF5, GREM2, NOG, SMAD5, BMP4, GDF7, LOC111559734 -> BMP signaling pathway involved in heart development, and TGF-beta, propeptide
SMAD1, ACVR1, BMPR2, BMPR1A, BMP2, SMAD5 -> Osteoblast fate commitment, and Tricuspid valve morphogenesis
CHRD, GDF5, GREM2, GDF7, LOC111559734 -> Sequestering of BMP from receptor via BMP binding, and TGF-beta propeptide
TGFB1, SMAD6, SMURF1, SMURF2, SKI, SMAD4, SMAD3, SKIL, SMAD9, SMAD7, TGFBR1, SMAD2, TGFBR2 -> I-SMAD binding, and c-SKI Smad4 binding domain
TGFB1, SMAD6, SMURF1, SMURF2, SMAD7, TGFBR1, TGFBR2 -> Type I transforming growth factor beta receptor binding, and E3 ubiquitin-protein ligase, SMURF1 type
SKI, SMAD4, SMAD3, SMAD9, SMAD2 -> Domain B in dwarfin family proteins, and Sulfate binding
INHBE, INHA, MSTN, GDF11, ACVR1B, ACVR1C, FST, ACVR2A, INHBB, INHBA, ACVR2B -> Signaling by Activin, and Inhibin complex
ACVR1C, FST, ACVR2A, INHBB, INHBA -> Positive regulation of ovulation, and Activin receptor complex
KMT2C, KDM6B, PAGR1, NCOA6, KMT2D -> MLL3/4 complex
SNX16, NBL1, SOSTDC1, BMP8B, PRR13 -> Mixed, incl. Sequestering of BMP from receptor via BMP binding, and Sclerostin/Sclerostin domain-containing protein 1
ZIC1, SNAI1, TFAP2A, ZEB2, SNAI2, TWIST1, ZEB1, TWIST2, MSX2, MSX1, FOXD3 -> Mixed, incl. Twist-related protein 1, basic helix-loop-helix domain, and Negative regulation of vitamin D biosynthetic process
SNAI1, ZEB2, SNAI2, TWIST1, ZEB1, TWIST2 -> Twist-related protein 1, basic helix-loop-helix domain, and Negative regulation of vitamin D biosynthetic process
ZIC1, TFAP2A, MSX2, MSX1, FOXD3 -> Mixed, incl. Oculomotor nerve formation, and Positive regulation of mesenchymal cell apoptotic process
TBXT, POU5F1, NODAL, PRDM14, NANOG, TBX10, POU1F1, EOMES, NANOS3, SOX15, GDF3, FOXA2, TBX19, LOC101084379, KLF4, ZBTB16, NACC1, FOXH1, KLF17, ZBED9, NANOS2, ETV5, SOX7, GBX2, SALL4, TDGF1, ENSFCAP00000037965, UTF1, SOX17, THY1, POU3F1, DAZL, NOTO, TBX3, ZIC3, LOC101100850, ENSFCAP00000055017, STRA8, ENSFCAP00000056081, BCL6B, SOHLH2, DPPA5, LOC105261327, DPPA3, ESRRB -> Mixed, incl. Domain first found  in the mice T locus (Brachyury) protein, and Signaling by NODAL
POU5F1, NODAL, PRDM14, NANOG, EOMES, NANOS3, SOX15, GDF3, FOXA2, LOC101084379, KLF4, ZBTB16, NACC1, KLF17, NANOS2, ETV5, SOX7, GBX2, SALL4, TDGF1, ENSFCAP00000037965, UTF1, SOX17, THY1, POU3F1, DAZL, TBX3, ZIC3, LOC101100850, ENSFCAP00000055017, STRA8, BCL6B, SOHLH2, LOC105261327, ESRRB -> Mixed, incl. Cell fate commitment involved in formation of primary germ layer, and Germ-line stem cell population maintenance
POU5F1, NODAL, NANOG, EOMES, SOX15, GDF3, FOXA2, LOC101084379, KLF4, NACC1, KLF17, SOX7, GBX2, SALL4, TDGF1, ENSFCAP00000037965, SOX17, TBX3, ZIC3, LOC101100850, ENSFCAP00000055017, LOC105261327, ESRRB -> Mixed, incl. Cell fate commitment involved in formation of primary germ layer, and TGF-beta propeptide
POU5F1, NODAL, NANOG, EOMES, SOX15, GDF3, FOXA2, LOC101084379, KLF4, SOX7, SALL4, TDGF1, SOX17, TBX3, LOC101100850, LOC105261327, ESRRB -> Mixed, incl. Cell fate commitment involved in formation of primary germ layer, and TGF-beta propeptide
POU5F1, NANOG, EOMES, SOX15, FOXA2, LOC101084379, KLF4, SOX7, SALL4, SOX17 -> Mixed, incl. Sox, C-terminal, and RNA polymerase II sequence-specific DNA-binding transcription factor recruiting activity
POU5F1, NANOG, SOX15, LOC101084379, SALL4 -> RNA polymerase II sequence-specific DNA-binding transcription factor recruiting activity, and Regulation of satellite cell activation involved in skeletal muscle regeneration
PRDM14, NANOS3, ZBTB16, NANOS2, ETV5, UTF1, THY1, POU3F1, DAZL, STRA8, BCL6B, SOHLH2 -> Mixed, incl. Germ-line stem cell division, and Nanos/Xcat2
PRDM14, NANOS3, NANOS2, UTF1, DAZL, STRA8, SOHLH2 -> Mixed, incl. Nanos/Xcat2, and DAZ domain
TBXT, TBX10, POU1F1, TBX19, NOTO -> Transcription factor, Brachyury, and Somatotropin secreting cell development
